Pathway: Styrene degradation - Roseinatronobacter bogoriensis subsp. barguzinensis
KEGG pathway rbg00643
Organism: Roseinatronobacter bogoriensis subsp. barguzinensis (Prokaryotes > Bacteria > Alphaproteobacteria > Roseinatronobacter)
Genes are placed on KEGG's reference pathway by orthology. The organism may not use every step.
Class: Metabolism > Xenobiotics biodegradation and metabolism

Reactions
Homogentisate => 4-Maleylacetoacetate. Homogentisate + Oxygen <=> 4-Maleylacetoacetate (R02519, EC 1.13.11.5). Catalysed by homogentisate 1,2-dioxygenase: BG454_02605.
4-Maleylacetoacetate <=> 4-Fumarylacetoacetate (R03181, EC 5.2.1.2). Catalysed by maleylacetoacetate isomerase: maiA (BG454_02600).
4-Fumarylacetoacetate => Fumarate + Acetoacetate. Acetoacetate + Fumarate <=> 4-Fumarylacetoacetate + H2O (R01364, EC 3.7.1.2). Catalysed by fumarylacetoacetase: fahA (BG454_02615).
Acrylonitrile => Acrylamide. Acrylamide <=> Acrylonitrile + H2O (R05379, EC 4.2.1.84). Catalysed by nitrile hydratase subunit alpha: nthA (BG454_15865); nitrile hydratase subunit beta: nthB (BG454_15860).
Acrylamide => Acrylic acid. Acrylic acid + Ammonia <=> Acrylamide + H2O (R05551, EC 3.5.1.4). Catalysed by amidase: BG454_07685.
Phenylacetonitrile => 2-Phenylacetamide. Phenylacetonitrile + H2O <=> 2-Phenylacetamide (R07854, EC 4.2.1.84). Catalysed by nitrile hydratase subunit alpha: nthA; nitrile hydratase subunit beta: nthB.
2-Phenylacetamide => Phenylacetic acid. 2-Phenylacetamide + H2O <=> Phenylacetic acid + Ammonia (R02540, EC 3.5.1.4). Catalysed by amidase: BG454_07685.
